MapMan bin: Vesicle trafficking > post-Golgi trafficking > vesicle tethering > Golgin-mediated tethering > golgin (GC2)
Species: Avicennia marina
Database: MapMan bin assignment (PLAZA 5.0)
Identifier: 22.3.4.10.4
Parent bin: Vesicle trafficking > post-Golgi trafficking > vesicle tethering > Golgin-mediated tethering

Genes assigned to this bin (1):
- MSTRG.4571
